AMP biosynthesis via de novo pathway in Bermanella marisrubri

Class: Purine metabolism. Proteins placed by automatic annotation (unreviewed entries).

Sub-pathway: AMP from IMP
Step 1 of 2: adenylosuccinate synthase (EC 6.3.4.4). Genes: purA (RED65_15638, Q1N279)
  IMP + L-aspartate + GTP = N(6)-(1,2-dicarboxyethyl)-AMP + GDP + phosphate + 2 H(+) [RHEA:15753]
Step 2 of 2: adenylosuccinate lyase (EC 4.3.2.2). Genes: RED65_01475 (Q1N4N9)
  N(6)-(1,2-dicarboxyethyl)-AMP = fumarate + AMP [RHEA:16853]
  (2S)-2-[5-amino-1-(5-phospho-beta-D-ribosyl)imidazole-4-carboxamido]succinate = 5-amino-1-(5-phospho-beta-D-ribosyl)imidazole-4-carboxamide + fumarate [RHEA:23920]
